Pathway: DNA replication - Bartonella taylorii
KEGG pathway btay03030
Organism: Bartonella taylorii (Prokaryotes > Bacteria > Alphaproteobacteria > Bartonella)
The steps and any description are KEGG's general ones. This genome's genes are matched to them by orthology.
Class: Genetic Information Processing > Replication and repair

A complex network of interacting proteins and enzymes is required for DNA replication. Generally, DNA replication follows a multistep enzymatic pathway. At the DNA replication fork, a DNA helicase (DnaB or MCM complex) precedes the DNA synthetic machinery and unwinds the duplex parental DNA in cooperation with the SSB or RPA. On the leading strand, replication occurs continuously in a 5 to 3 direction, whereas on the lagging strand, DNA replication occurs discontinuously by synthesis and joining of short Okazaki fragments. In prokaryotes, the leading strand replication apparatus consists of a DNA polymerase (pol III core), a sliding clamp (beta), and a clamp loader (gamma delta complex). The DNA primase (DnaG) is needed to form RNA primers. Normally, during replication of the lagging-strand DNA template, an RNA primer is removed either by an RNase H or by the 5 to 3 exonuclease activity of DNA pol I, and the DNA ligase joins the Okazaki fragments. In eukaryotes, three DNA polymerases (alpha, delta, and epsilon) have been identified. DNA primase forms a permanent complex with DNA polymerase alpha. PCNA and RFC function as a clamp and a clamp loader. FEN 1 and RNase H1 remove the RNA from the Okazaki fragments and DNA ligase I joins the DNA.

## Genes
* dnaQ (LAJ60_06245): DNA polymerase III subunit epsilon [K02342; EC 2.7.7.7]
* dnaE (LAJ60_01950): DNA polymerase III subunit alpha [K02337; EC 2.7.7.7]
* LAJ60_07345: DNA polymerase III subunit gamma/tau [K02343; EC 2.7.7.7]
* LAJ60_01325: DNA polymerase III subunit delta' [K02341; EC 2.7.7.7]
* holA (LAJ60_05990): DNA polymerase III subunit delta [K02340; EC 2.7.7.7]
* LAJ60_00350: DNA polymerase III subunit chi [K02339; EC 2.7.7.7]
* dnaN (LAJ60_06765): DNA polymerase III subunit beta [K02338; EC 2.7.7.7]
* LAJ60_00260: replicative DNA helicase [K02314; EC 5.6.2.3]
* LAJ60_01055: replicative DNA helicase [K02314; EC 5.6.2.3]
* LAJ60_03715: replicative DNA helicase [K02314; EC 5.6.2.3]
* dnaG (LAJ60_03140): DNA primase [K02316; EC 2.7.7.101]
* ssb (LAJ60_02065): single-stranded DNA-binding protein [K03111]
* ssb (LAJ60_02740): single-stranded DNA-binding protein [K03111]
* ssb (LAJ60_08300): single-stranded DNA-binding protein [K03111]
* rnhA (LAJ60_08095): ribonuclease HI [K03469; EC 3.1.26.4]
* LAJ60_07995: ribonuclease HII [K03470; EC 3.1.26.4]
* polA (LAJ60_06250): DNA polymerase I [K02335; EC 2.7.7.7]
* ligA (LAJ60_02950): NAD-dependent DNA ligase LigA [K01972; EC 6.5.1.2]
